# Predicted complex CD300C-CNPPD1-DTD1-MAML1 and others
Organism: Homo sapiens
Complex Portal accession: CPX-16950

Components:
- TNNC2 (Troponin C, skeletal muscle, UniProt P02585)
- CD300C (CMRF35-like molecule 6, UniProt Q08708)
- DTD1 (D-aminoacyl-tRNA deacylase 1, UniProt Q8TEA8)
- MAML1 (Mastermind-like protein 1, UniProt Q92585)
- CNPPD1 (Protein CNPPD1, UniProt Q9BV87)

hu.MAP: huMAP3_15111.1
Evidence: machine learning method evidence used in automatic assertion (ECO:0008004)